# HTATSF1
Organism: Homo sapiens
Evidence: text mining, prediction, high-throughput screens or automatic expansion of pathway diagrams; not curated as such by hand
Identifier: O43719
Protein name: 17S U2 SnRNP complex component HTATSF1

Text-mined or predicted regulation:
CSNK1E (Casein kinase I isoform epsilon) acts on HTATSF1 [NetworKIN; PMID 17570479]
Transcription factors without a cited paper, each regulates transcription of HTATSF1: ETS1 [PAZAR, DoRothEA confidence D]; FOXA1 [HOCOMOCO, JASPAR, PAZAR, DoRothEA confidence C]; SOX9 [ReMap, DoRothEA confidence D]
Phosphorylation at Ser579 by CSNK1E [KEA; PMID 17570479]
Phosphorylation at Ser616 by CSNK1E [KEA; PMID 17570479]
Phosphorylation at Ser624 by CSNK1E [KEA; PMID 17570479]